Organism: Vibrio algicola. Proteins placed by automatic annotation (unreviewed entries).

Sub-pathway: CDP-diacylglycerol from sn-glycerol 3-phosphate
Step 1 of 3: glycerol-3-phosphate 1-O-acyltransferase (EC 2.3.1.15). Genes: plsB (GFB47_00215, A0A5Q0TBG0)
  sn-glycerol 3-phosphate + an acyl-CoA = a 1-acyl-sn-glycero-3-phosphate + CoA [RHEA:15325]
Step 2 of 3: 1-acylglycerol-3-phosphate O-acyltransferase (EC 2.3.1.51). Genes: GFB47_02120 (A0A5Q0TEH3)
  a 1-acyl-sn-glycero-3-phosphate + an acyl-CoA = a 1,2-diacyl-sn-glycero-3-phosphate + CoA [RHEA:19709]
Step 3 of 3: phosphatidate cytidylyltransferase (EC 2.7.7.41). Genes: GFB47_02940 (A0A5Q0TEW6)
  a 1,2-diacyl-sn-glycero-3-phosphate + CTP + H(+) = a CDP-1,2-diacyl-sn-glycerol + diphosphate [RHEA:16229]

Pathway: CDP-diacylglycerol biosynthesis (phospholipid metabolism) in Vibrio algicola.
